L-methionine biosynthesis via de novo pathway in Rhodohalobacter mucosus

Class: Amino-acid biosynthesis. Proteins placed by automatic annotation (unreviewed entries).

Sub-pathway: L-homoserine from L-aspartate
Step 1 of 3: aspartate kinase (EC 2.7.2.4). Genes: DDZ15_10415 (A0A316TV42)
  L-aspartate + ATP = 4-phospho-L-aspartate + ADP [RHEA:23776]
Step 1 of 3: aspartate kinase (EC 2.7.2.4); homoserine dehydrogenase (EC 1.1.1.3). Genes: DDZ15_00315 (A0A316TXQ8)
  L-aspartate + ATP = 4-phospho-L-aspartate + ADP [RHEA:23776]
  L-homoserine + NAD(+) = L-aspartate 4-semialdehyde + NADH + H(+) [RHEA:15757]
  L-homoserine + NADP(+) = L-aspartate 4-semialdehyde + NADPH + H(+) [RHEA:15761]
Step 3 of 3: homoserine dehydrogenase (EC 1.1.1.3). Genes: DDZ15_06785 (A0A316TWN2)
  L-homoserine + NAD(+) = L-aspartate 4-semialdehyde + NADH + H(+) [RHEA:15757]
  L-homoserine + NADP(+) = L-aspartate 4-semialdehyde + NADPH + H(+) [RHEA:15761]

Sub-pathway: L-methionine from L-homocysteine (MetH route)
Step 1 of 1: methionine synthase (EC 2.1.1.13). Genes: DDZ15_05865 (A0A316TTZ6)
  (6S)-5-methyl-5,6,7,8-tetrahydrofolate + L-homocysteine = (6S)-5,6,7,8-tetrahydrofolate + L-methionine [RHEA:11172]

Sub-pathway: O-acetyl-L-homoserine from L-homoserine
Step 1 of 1: homoserine O-acetyltransferase (EC 2.3.1.31). Genes: metX (DDZ15_06790, A0A316TQS7)
  L-homoserine + acetyl-CoA = O-acetyl-L-homoserine + CoA [RHEA:13701]
